L-threonine degradation via oxydo-reductase pathway in Nonomuraea muscovyensis

Class: Amino-acid degradation. Proteins placed by automatic annotation (unreviewed entries).

Sub-pathway: glycine from L-threonine
Step 1 of 2: L-threonine 3-dehydrogenase (EC 1.1.1.103). Genes: tdh (FHU36_001840, A0A7X0C081)
  L-threonine + NAD(+) = (2S)-2-amino-3-oxobutanoate + NADH + H(+) [RHEA:13161]
Step 2 of 2: glycine C-acetyltransferase (EC 2.3.1.29). Genes: kbl (FHU36_001841, A0A7X0EV07)
  glycine + acetyl-CoA = (2S)-2-amino-3-oxobutanoate + CoA [RHEA:20736]
